One subsystem of EMBL GEMs Ahrensia kielensis DSM 5890, a genome-scale metabolic model of Ahrensia kielensis DSM 5890: 119 reactions and 86 genes.
The model file names no subsystems; reactions are grouped by the subsystem or pathway that their identifiers have in BiGG, VMH, KEGG or MetaCyc, so a group may be only a fragment of its pathway.

- Apoprotein + CoA -> Acyl carrier protein + H+ + Adenosine 3',5'-bisphosphate in the cytosol. Acyl-carrier protein synthase (EC 2.7.8.7), encoded by WP_018687442.1.
- 4-amino-4-deoxychorismate -> 4-Aminobenzoate + H+ + Pyruvate in the cytosol. 4-aminobenzoate synthase (EC 4.1.3.38), encoded by WP_018687490.1.
- 4-Aminobenzoate + 6-hydroxymethyl-dihydropterin pyrophosphate -> Dihydropteroate + Diphosphate in the cytosol. Dihydropteroate synthase (EC 2.5.1.15), encoded by WP_018688164.1.
- ATP + Dihydropteroate + L-Glutamate -> ADP + 7,8-Dihydrofolate + H+ + Phosphate in the cytosol. Dihydrofolate synthase (EC 6.3.2.17), encoded by WP_018688164.1 or WP_026317467.1.
- 7,8-Dihydrofolate + H+ + NADPH <-> NADP+ + 5,6,7,8-Tetrahydrofolate in the cytosol. Dihydrofolate reductase (EC 1.5.1.3), encoded by WP_018688394.1.
- L-Aspartate + Ubiquinone-8 -> H+ + Iminoaspartate + Ubiquinol-8 in the cytosol. L-aspartate oxidase, encoded by WP_018687450.1.
- Dihydroxyacetone phosphate + Iminoaspartate -> 2 H2O + Phosphate + Quinolinate in the cytosol. Quinolinate synthase (EC 2.5.1.72), encoded by WP_018687449.1.
- 2 H+ + 5-Phospho-alpha-D-ribose 1-diphosphate + Quinolinate -> CO2 + Nicotinate D-ribonucleotide + Diphosphate in the cytosol. Nicotinate-nucleotide diphosphorylase (carboxylating) (EC 2.4.2.19), encoded by WP_026317110.1.
- L-Aspartate + Fumarate -> H+ + Iminoaspartate + Succinate in the cytosol. L-aspartate oxidase (EC 1.5.99), encoded by WP_018687450.1.
- L-Aspartate + O2 -> H+ + Hydrogen peroxide + Iminoaspartate in the cytosol. L-aspartate oxidase (EC 1.4.3.16), encoded by WP_018687450.1.
- Dethiobiotin + 2 Sulfur <-> Biotin + Hydrogen sulfide in the cytosol. Biotin synthase (EC 2.8.1.6), no gene assigned.
- D-Ribulose 5-phosphate -> 3,4-dihydroxy-2-butanone 4-phosphate + Formate + H+ in the cytosol. 3,4-Dihydroxy-2-butanone-4-phosphate synthase (EC 4.1.99.12), encoded by WP_018689404.1.
- 4-(1-D-Ribitylamino)-5-aminouracil + 3,4-dihydroxy-2-butanone 4-phosphate -> 6,7-Dimethyl-8-(1-D-ribityl)lumazine + 2 H2O + Phosphate in the cytosol. Riboflavin synthase (EC 2.5.1.78), encoded by WP_018687576.1 or (WP_018687575.1 and WP_018687576.1).
- 2 6,7-Dimethyl-8-(1-D-ribityl)lumazine -> 4-(1-D-Ribitylamino)-5-aminouracil + Riboflavin in the cytosol. Riboflavin synthase (EC 2.5.1.9), encoded by WP_018687575.1 or WP_018689490.1 or (WP_018687575.1 and WP_018687576.1).
- ATP + Riboflavin -> ADP + FMN + H+ in the cytosol. Riboflavin kinase (EC 2.7.1.26), encoded by WP_018688616.1.
- ATP + FMN + H+ -> FAD + Diphosphate in the cytosol. FMN adenylyltransferase (EC 2.7.7.2), encoded by WP_018688616.1.
- FMN + H+ + NADH -> Reduced FMN + NAD+ in the cytosol. FMN reductase (EC 1.5.1.42), encoded by WP_018689011.1.
- H+ + O-Succinylbenzoyl-CoA -> 1,4-dihydroxy-2-napthoyl-CoA + H2O in the cytosol. 1,4-dihydroxy-2-napthoyl-CoA synthase, no gene assigned.
- 1,4-dihydroxy-2-napthoyl-CoA + H2O -> CoA + 1,4-Dihydroxy-2-naphthoate + H+ in the cytosol. 1,4-dihydroxy-2-napthoyl-CoA thioesterase, encoded by WP_018689217.1.
- 1,4-Dihydroxy-2-naphthoate + All-trans-Octaprenyl diphosphate -> 2-Demethylmenaquinone 8 + CO2 + H+ + Diphosphate in the cytosol. 1,4-dihydroxy-2-naphthoate octaprenyltransferase, no gene assigned.
- 2-Demethylmenaquinone 8 + S-Adenosyl-L-methionine -> S-Adenosyl-L-homocysteine + H+ + Menaquinone 8 in the cytosol. S-adenosylmethione:2-demethylmenaquinone methyltransferase, encoded by WP_018690360.1 or WP_026317457.1.
- L-Aspartate + Menaquinone 8 -> H+ + Iminoaspartate + Menaquinol 8 in the cytosol. L-aspartate oxidase, encoded by WP_018687450.1.
- ATP + 1-deoxy-D-xylulose -> ADP + 1-deoxy-D-xylulose 5-phosphate + H+ in the cytosol. 1-Deoxy-D-xylulose kinase (EC 2.7.1), encoded by WP_018687261.1.
- 1-deoxy-D-xylulose 5-phosphate + H+ + NADPH -> 2-C-methyl-D-erythritol 4-phosphate + NADP+ in the cytosol. 1-deoxy-D-xylulose reductoisomerase (EC 1.1.1.267), no gene assigned.
- 2-C-methyl-D-erythritol 4-phosphate + CTP + H+ -> 4-(cytidine 5'-diphospho)-2-C-methyl-D-erythritol + Diphosphate in the cytosol. 2-C-methyl-D-erythritol 4-phosphate cytidylyltransferase (EC 2.7.7.60), encoded by WP_018687884.1.
- 4-(cytidine 5'-diphospho)-2-C-methyl-D-erythritol + ATP -> 2-phospho-4-(cytidine 5'-diphospho)-2-C-methyl-D-erythritol + ADP + H+ in the cytosol. 4-(cytidine 5'-diphospho)-2-C-methyl-D-erythritol kinase (EC 2.7.1.148), encoded by WP_018689432.1.
- 2-phospho-4-(cytidine 5'-diphospho)-2-C-methyl-D-erythritol -> 2-C-methyl-D-erythritol 2,4-cyclodiphosphate + CMP in the cytosol. 2-C-methyl-D-erythritol 2,4-cyclodiphosphate synthase (EC 4.6.1.12), encoded by WP_018687884.1.
- 2-C-methyl-D-erythritol 2,4-cyclodiphosphate + NADH -> 1-hydroxy-2-methyl-2-(E)-butenyl 4-diphosphate + H2O + NAD+ in the cytosol. 2C-methyl-D-erythritol 2,4 cyclodiphosphate dehydratase, encoded by WP_018689775.1.
- H+ + 1-hydroxy-2-methyl-2-(E)-butenyl 4-diphosphate + NADH -> Dimethylallyl diphosphate + H2O + NAD+ in the cytosol. 1-hydroxy-2-methyl-2-(E)-butenyl 4-diphosphate reductase (dmpp) (EC 1.17.1.2), encoded by WP_018688988.1 or WP_018689381.1.
- Dimethylallyl diphosphate + Isopentenyl diphosphate -> Geranyl diphosphate + Diphosphate in the cytosol. Dimethylallyltranstransferase (EC 2.5.1.1), encoded by WP_018689773.1 or WP_026317412.1.
- Geranyl diphosphate + Isopentenyl diphosphate -> Farnesyl diphosphate + Diphosphate in the cytosol. Geranyltranstransferase (EC 2.5.1.10), encoded by WP_018689773.1 or WP_026317412.1.
- Farnesyl diphosphate + H2O + Protoheme -> Heme O + Diphosphate in the cytosol. Heme O synthase (EC 2.5.1.-), encoded by WP_018689386.1.
- Farnesyl diphosphate + 5 Isopentenyl diphosphate -> All-trans-Octaprenyl diphosphate + 5 Diphosphate in the cytosol. Octaprenyl pyrophosphate synthase (EC 2.5.1.90), encoded by WP_026317412.1.
- 4-Hydroxybenzoate + All-trans-Octaprenyl diphosphate -> 3-Octaprenyl-4-hydroxybenzoate + Diphosphate in the cytosol. Hydroxybenzoate octaprenyltransferase (EC 2.5.1.39), encoded by WP_018689425.1.
- 3-Octaprenyl-4-hydroxybenzoate + H+ -> 2-Octaprenylphenol + CO2 in the cytosol. Octaprenyl-hydroxybenzoate decarboxylase (EC 4.1.1.98), no gene assigned.
- 2-Octaprenylphenol + 0.5 O2 -> 2-Octaprenyl-6-hydroxyphenol in the cytosol. 2-Octaprenylphenol hydroxylase, encoded by WP_018689666.1.
- Farnesyl diphosphate + 8 Isopentenyl diphosphate -> 8 Diphosphate + Undecaprenyl diphosphate in the cytosol. Undecaprenyl diphosphate synthase (EC 2.5.1, 2.5.1.31, 2.5.1.), encoded by WP_018687796.1.
- H+ + 1-hydroxy-2-methyl-2-(E)-butenyl 4-diphosphate + NADH -> H2O + Isopentenyl diphosphate + NAD+ in the cytosol. 1-hydroxy-2-methyl-2-(E)-butenyl 4-diphosphate reductase (ipdp) (EC 1.17.1.2), encoded by WP_018688988.1 or WP_018689381.1.
- 1-deoxy-D-xylulose 5-phosphate + NAD+ + O-Phospho-4-hydroxy-L-threonine -> CO2 + H+ + 2 H2O + NADH + Pyridoxine 5'-phosphate + Phosphate in the cytosol. Pyridoxine 5'-phosphate synthase, no gene assigned.
- O2 + Pyridoxine 5'-phosphate -> Hydrogen peroxide + Pyridoxal 5'-phosphate in the cytosol. Pyridoxine 5'-phosphate oxidase (EC 1.4.3.5), encoded by WP_018689398.1.
- D-Alanine + Pyridoxal 5'-phosphate -> Pyridoxamine 5'-phosphate + Pyruvate in the cytosol. D-alanine transaminase, encoded by WP_018687572.1.
- H2O + Pyridoxamine 5'-phosphate -> Phosphate + Pyridoxamine in the cytosol. Hypothetical enyme (EC 3.1.3.74), encoded by WP_018689506.1.
- ATP + Pyridoxamine -> ADP + H+ + Pyridoxamine 5'-phosphate in the cytosol. Pyridoxamine kinase (EC 2.7.1.35), encoded by WP_026317546.1.
- H2O + O2 + Pyridoxamine 5'-phosphate -> Hydrogen peroxide + Ammonium + Pyridoxal 5'-phosphate in the cytosol. Pyridoxamine 5'-phosphate oxidase (EC 1.4.3.5), encoded by WP_018689398.1.
- L-Alanine + Pyridoxal 5'-phosphate -> Pyridoxamine 5'-phosphate + Pyruvate in the cytosol. Alanine transaminase, encoded by WP_018687572.1.
- H2O + Pyridoxal 5'-phosphate -> Phosphate + Pyridoxal in the cytosol. Pyridoxal 5-phosphate phosphatase (EC 3.1.3.74), encoded by WP_018689506.1 or WP_026317546.1.
- ATP + Pyridoxal -> ADP + H+ + Pyridoxal 5'-phosphate in the cytosol. Pyridoxal kinase (EC 2.7.1.35), encoded by WP_026317546.1.
- H2O + Pyridoxine 5'-phosphate -> Phosphate + Pyridoxine in the cytosol. Pyridoxine 5-phosphate phosphatase (EC 3.1.3.74), encoded by WP_018689506.1 or WP_026317546.1.
- ATP + Pyridoxine -> ADP + H+ + Pyridoxine 5'-phosphate in the cytosol. Pyridoxine kinase (EC 2.7.1.35), encoded by WP_026317546.1.
- ATP + Dehydroglycine + 1-deoxy-D-xylulose 5-phosphate + H+ + IscS with bound sulfur + NADPH -> 4-Methyl-5-(2-phosphoethyl)-thiazole + AMP + CO2 + 2 H2O + IscS sulfur acceptor protein + NADP+ + Diphosphate in the cytosol. Thiazole phosphate synthesis, no gene assigned.
- 2-Methyl-4-amino-5-hydroxymethylpyrimidine diphosphate + 4-Methyl-5-(2-phosphoethyl)-thiazole + H+ -> Diphosphate + Thiamin monophosphate in the cytosol. Thiamine-phosphate diphosphorylase (EC 2.5.1.3), encoded by WP_018688129.1 or WP_018688133.1.
- ATP + Thiamin monophosphate -> ADP + Thiamine diphosphate in the cytosol. Thiamine-phosphate kinase (EC 2.7.4.16), no gene assigned.
- 2 H2O + Thiamine diphosphate -> H+ + 2 Phosphate + Thiamin in the cytosol. Acidphosphatase (EC 3.1.3.2), no gene assigned.
- L-Cysteine + IscS sulfur acceptor protein -> L-Alanine + IscS with bound sulfur in the cytosol. ISC Cysteine desulfuration, encoded by WP_018687979.1.
- D-Erythrose 4-phosphate + H2O + NAD+ <-> 4-Phospho-D-erythronate + 2 H+ + NADH in the cytosol. Erythrose 4-phosphate dehydrogenase (EC 1.2.1.72), encoded by WP_018689187.1.
- 4-Phospho-D-erythronate + NAD+ <-> H+ + NADH + 2-Oxo-3-hydroxy-4-phosphobutanoate in the cytosol. Erythronate 4-phosphate (4per) dehydrogenase (EC 1.1.1.290), no gene assigned.
- L-Glutamate + 2-Oxo-3-hydroxy-4-phosphobutanoate <-> 2-Oxoglutarate + O-Phospho-4-hydroxy-L-threonine in the cytosol. O-Phospho-4-hydroxy-L-threonine:2-oxoglutarate aminotransferase (EC 2.6.1.52), no gene assigned.
- H2O + O-Phospho-4-hydroxy-L-threonine -> 4-Hydroxy-L-threonine + Phosphate in the cytosol. 4-Hydroxy-L-threonine synthase (EC 4.2.3.1), encoded by WP_026317405.1.
- 4-Hydroxy-L-threonine + ATP -> ADP + H+ + O-Phospho-4-hydroxy-L-threonine in the cytosol. 4-Hydroxy-L-threonine kinase (EC 2.7.1), no gene assigned.
- ATP + GDP -> AMP + H+ + Guanosine 3',5'-bis(diphosphate) in the cytosol. GDP diphosphokinase (EC 2.7.6.5), encoded by WP_018687440.1.
- H2O + Guanosine 3',5'-bis(diphosphate) -> GDP + Diphosphate in the cytosol. Guanosine-3',5'-bis(diphosphate) 3'-diphosphatase (EC 3.1.7.2), encoded by WP_018687440.1.
- ATP + L-Cysteine + L-Glutamate -> ADP + Gamma-L-Glutamyl-L-cysteine + H+ + Phosphate in the cytosol. Gamma-glutamylcysteine synthetase (EC 6.3.2.2), no gene assigned.
- ATP + Gamma-L-Glutamyl-L-cysteine + Glycine -> ADP + Reduced glutathione + H+ + Phosphate in the cytosol. Glutathione synthetase (EC 6.3.2.3), encoded by WP_018689677.1.
- Formaldehyde + Reduced glutathione <-> Hydroxymethylglutathione in the cytosol. Formaldehyde glutathione ligase (spontaneous) (EC 4.4.1.22), spontaneous (no gene).
- Hydroxymethylglutathione + NAD+ <-> S-Formylglutathione + H+ + NADH in the cytosol. Formaldehyde dehydrogenase (EC 1.1.1, 1.1.1.284), encoded by WP_018688346.1.
- S-Formylglutathione + H2O -> Formate + Reduced glutathione + H+ in the cytosol. S-Formylglutathione hydralase (EC 3.1.2.12), encoded by WP_018688344.1.
- Oxidized glutathione + H+ + NADPH <-> 2 Reduced glutathione + NADP+ in the cytosol. Glutathione oxidoreductase (EC 1.8.1.7), encoded by WP_018688184.1.
- GTP + H2O -> 2-Amino-4-hydroxy-6-(erythro-1,2,3-trihydroxypropyl)dihydropteridine triphosphate + Formate + H+ in the cytosol. GTP cyclohydrolase I (EC 3.5.4.16), encoded by WP_018687619.1.
- 2-Amino-4-hydroxy-6-(erythro-1,2,3-trihydroxypropyl)dihydropteridine triphosphate + H2O -> Dihydroneopterin monophosphate + H+ + Diphosphate in the cytosol. Dihydroneopterin triphosphate pyrophosphatase (EC 3.6.1.67), encoded by WP_018687459.1 or WP_018688469.1 or WP_018689964.1 or WP_018690467.1 or WP_026317566.1.
- Dihydroneopterin monophosphate + H2O -> Dihydroneopterin + Phosphate in the cytosol. Dihydroneopterin monophosphate dephosphorylase (EC 3.6.1.-), encoded by WP_018688469.1 or WP_018689964.1 or WP_018690467.1.
- Dihydroneopterin <-> 6-hydroxymethyl dihydropterin + Glycolaldehyde in the cytosol. Dihydroneopterin aldolase reversible (EC 4.1.2.25), encoded by WP_018689923.1 or WP_026317225.1.
- 6-hydroxymethyl dihydropterin + ATP -> 6-hydroxymethyl-dihydropterin pyrophosphate + AMP + H+ in the cytosol. 6-hydroxymethyl-dihydropterin pyrophosphokinase (EC 2.7.6.3), encoded by WP_018688162.1.
- GTP + 3 H2O -> 2,5-Diamino-6-(ribosylamino)-4-(3H)-pyrimidinone 5'-phosphate + Formate + 2 H+ + Diphosphate in the cytosol. GTP cyclohydrolase II (25drapp) (EC 3.5.4.25), encoded by WP_018689404.1.
- 2,5-Diamino-6-(ribosylamino)-4-(3H)-pyrimidinone 5'-phosphate + H+ + H2O -> 5-Amino-6-(5'-phosphoribosylamino)uracil + Ammonium in the cytosol. Diaminohydroxyphosphoribosylaminopryrimidine deaminase (25drapp) (EC 3.5.4.26), encoded by WP_018687574.1.
- 5-Amino-6-(5'-phosphoribosylamino)uracil + H+ + NADPH -> 5-Amino-6-(5'-phosphoribitylamino)uracil + NADP+ in the cytosol. 5-amino-6-(5-phosphoribosylamino)uracil reductase (EC 1.1.1.193), encoded by WP_018687574.1.
- 5-Amino-6-(5'-phosphoribitylamino)uracil + H2O -> 4-(1-D-Ribitylamino)-5-aminouracil + Phosphate in the cytosol. Pyrimidine phosphatase (EC 3.1.3.-), no gene assigned.
- ATP + GTP -> AMP + Guanosine 3'-diphosphate 5'-triphosphate + H+ in the cytosol. GTP diphosphokinase (EC 2.7.6.5), encoded by WP_018687440.1.
- Guanosine 3'-diphosphate 5'-triphosphate + H2O -> GTP + Diphosphate in the cytosol. Guanosine 3'-diphosphate 5'-triphosphate 3'-diphosphatase (EC 3.1.7.2), encoded by WP_018687440.1.
- 4-Methyl-5-(2-hydroxyethyl)-thiazole + ATP -> 4-Methyl-5-(2-phosphoethyl)-thiazole + ADP + H+ in the cytosol. Hydroxyethylthiazole kinase (EC 2.7.1.50), no gene assigned.
- 4-Amino-5-hydroxymethyl-2-methylpyrimidine + ATP -> 4-Amino-2-methyl-5-phosphomethylpyrimidine + ADP + H+ in the cytosol. Hydroxymethylpyrimidine kinase (ATP) (EC 2.7.1.49), encoded by WP_018688133.1 or WP_026317546.1.
- 4-Amino-2-methyl-5-phosphomethylpyrimidine + ATP -> 2-Methyl-4-amino-5-hydroxymethylpyrimidine diphosphate + ADP in the cytosol. Phosphomethylpyrimidine kinase (EC 2.7.4.7), encoded by WP_018688133.1.
- H+ + Octanoyl-ACP (n-C8:0ACP) -> Acyl carrier protein + Octanoate (protein bound) in the cytosol. Lipoyl(octanoyl) transferase, encoded by WP_018688007.1.
- [4Fe-4S] iron-sulfur cluster + 2 S-Adenosyl-L-methionine + H+ + NAD+ + Octanoate (protein bound) -> [2Fe-2S] iron-sulfur cluster + 2 5'-Deoxyadenosine + 2 Fe2+ + Lipoate (protein bound) + 2 L-Methionine + NADH in the cytosol. Lipoate synthase, encoded by WP_018687887.1.
- [2Fe-2S] iron-sulfur cluster + S-Adenosyl-L-methionine + Dethiobiotin -> [2Fe-1S] desulfurated iron-sulfur cluster + Biotin + 5'-Deoxyadenosine + H+ + L-Methionine in the cytosol. Biotin synthase, no gene assigned.
- [2Fe-1S] desulfurated iron-sulfur cluster + ATP + H2O + SufBCD scaffold complex + SufSE with bound sulfur -> ADP + 5 H+ + Phosphate + SufBCD with bound [2Fe-2S] cluster + SufSE sulfur acceptor complex in the cytosol. SUF [2Fe-2S] regeneration, encoded by WP_018687338.1 and WP_018687972.1 and WP_018687974.1 and WP_018687975.1 and WP_018687978.1.
- ATP + FADH2 + 2 Fe2+ + H2O + SufBCD with bound [2Fe-2S] cluster + 2 SufSE with bound sulfur -> ADP + FAD + 7 H+ + Phosphate + SufBCD with two bound [2Fe-2S] clusters + 2 SufSE sulfur acceptor complex in the cytosol. SUF [2Fe-2S] Synthesis II, no gene assigned.
- FADH2 + 2 H+ + SufBCD with two bound [2Fe-2S] clusters -> FAD + SufBCD with bound [4Fe-4S] cluster in the cytosol. SUF [4Fe-4S] Reduction, encoded by WP_018687974.1 and WP_018687975.1 and WP_018687978.1.
- 4 H+ + SufBCD with bound [4Fe-4S] cluster -> [4Fe-4S] iron-sulfur cluster + SufBCD scaffold complex in the cytosol. SUF [4Fe-4S] Transfer, encoded by WP_018687970.1 and WP_018687974.1 and WP_018687975.1 and WP_018687978.1.
- L-Cysteine + SufSE sulfur acceptor complex -> L-Alanine + SufSE with bound sulfur in the cytosol. SUF Cysteine desulfuration, encoded by WP_018687338.1 and WP_018687972.1.
- 4 H+ + SufBCD with bound [2Fe-2S] cluster -> [2Fe-2S] iron-sulfur cluster + SufBCD scaffold complex in the cytosol. SUF [2Fe-2S] Transfer, encoded by WP_018687970.1 and WP_018687974.1 and WP_018687975.1 and WP_018687978.1.
- 5'-Deoxyadenosine + H2O -> 5'-deoxyribose + Adenine in the cytosol. 5'-deoxyadenosine nuclosidase, encoded by WP_018689449.1.
- Fe2+ + Protoporphyrin -> 2 H+ + Protoheme in the cytosol. Ferrochelatase (EC 4.99.1.1), encoded by WP_018689142.1.
- Fe2+ + Sirohydrochlorin -> 3 H+ + Siroheme in the cytosol. Sirohydrochlorin ferrochelatase (EC 4.99.1.4), encoded by WP_018687270.1 or WP_018689294.1.
- 3-Methyl-2-oxobutanoate + H2O + 5,10-Methylenetetrahydrofolate -> 2-Dehydropantoate + 5,6,7,8-Tetrahydrofolate in the cytosol. 3-methyl-2-oxobutanoate hydroxymethyltransferase (EC 2.1.2.11), no gene assigned.
- 2-Dehydropantoate + H+ + NADPH -> NADP+ + (R)-Pantoate in the cytosol. 2-dehydropantoate 2-reductase (EC 1.1.1.169), encoded by WP_018688376.1.
- Beta-Alanine + ATP + (R)-Pantoate -> AMP + H+ + (R)-Pantothenate + Diphosphate in the cytosol. Pantothenate synthase (EC 6.3.2.1), no gene assigned.
- ATP + (R)-Pantothenate -> D-4'-Phosphopantothenate + ADP + H+ in the cytosol. Pantothenate kinase (EC 2.7.1.33), encoded by WP_018689737.1.
- D-4'-Phosphopantothenate + CTP + L-Cysteine -> N-((R)-4-Phosphopantothenoyl)-L-cysteine + CMP + H+ + Diphosphate in the cytosol. Phosphopantothenate-cysteine ligase (EC 6.3.2.5), encoded by WP_018689667.1.
- N-((R)-4-Phosphopantothenoyl)-L-cysteine + H+ -> CO2 + Pantetheine 4'-phosphate in the cytosol. Phosphopantothenoylcysteine decarboxylase (EC 4.1.1.36), encoded by WP_018689667.1.
- ATP + H+ + Pantetheine 4'-phosphate -> Dephospho-CoA + Diphosphate in the cytosol. Pantetheine-phosphate adenylyltransferase (EC 2.7.7.3), encoded by WP_018687903.1.
- ATP + Dephospho-CoA -> ADP + CoA + H+ in the cytosol. Dephospho-CoA kinase (EC 2.7.1.24), encoded by WP_018689755.1.
- H2O + NAD+ -> AMP + 2 H+ + NMN in the cytosol. NAD diphosphatase (EC 3.6.1.9), encoded by WP_018688415.1.
- ATP + H+ + NMN -> NAD+ + Diphosphate in the cytosol. Nicotinamide-nucleotide adenylyltransferase (EC 2.7.7.18), encoded by WP_041951807.1.
- ATP + NAD+ -> ADP + H+ + NADP+ in the cytosol. NAD kinase (EC 2.7.1.23), encoded by WP_018687967.1.
- H2O + NAD+ -> ADPribose + H+ + Nicotinamide in the cytosol. NAD nucleosidase (EC 3.5.1.-), no gene assigned.
- ATP + Deamino-NAD+ + Ammonium -> AMP + H+ + NAD+ + Diphosphate in the cytosol. NAD synthase (nh3) (EC 6.3.1.5), encoded by WP_018688178.1.
- S-Adenosyl-L-methionine + NADPH + L-Tyrosine -> P-Cresol + 5'-Deoxyadenosine + Dehydroglycine + H+ + L-Methionine + NADP+ in the cytosol. Tyrosine lyase (EC 4.1.99.19), encoded by WP_018688130.1.
- Coproporphyrinogen III + 2 H+ + O2 -> 2 CO2 + 2 H2O + Protoporphyrinogen IX in the cytosol. Coproporphyrinogen oxidase (O2 required) (EC 1.3.3.3), encoded by WP_018690079.1.
- 1.5 O2 + Protoporphyrinogen IX -> 3 H2O + Protoporphyrin in the cytosol. Protoporphyrinogen oxidase (aerobic) (EC 1.3.3.4), encoded by WP_018689759.1 or WP_018690263.1.
- 2 S-Adenosyl-L-methionine + Coproporphyrinogen III -> 2 CO2 + 2 5'-Deoxyadenosine + 2 L-Methionine + Protoporphyrinogen IX in the cytosol. Oxygen Independent coproporphyrinogen-III oxidase (EC 1.3.99.22), encoded by WP_018688461.1 or WP_083923188.1.
- L-Glutamate 1-semialdehyde <-> 5-Amino-4-oxopentanoate in the cytosol. Glutamate-1-semialdehyde aminotransferase (EC 5.4.3.8), no gene assigned.
- 2 5-Amino-4-oxopentanoate -> H+ + 2 H2O + Porphobilinogen in the cytosol. Porphobilinogen synthase (EC 4.2.1.24), encoded by WP_018687567.1.
- H2O + 4 Porphobilinogen -> Hydroxymethylbilane + 4 Ammonium in the cytosol. Hydroxymethylbilane synthase (EC 4.3.1.8), encoded by WP_018689823.1.
- Hydroxymethylbilane -> H2O + Uroporphyrinogen III in the cytosol. Uroporphyrinogen-III synthase (EC 4.2.1.75), encoded by WP_018688312.1.
- 2 S-Adenosyl-L-methionine + Uroporphyrinogen III -> 2 S-Adenosyl-L-homocysteine + Dihydrosirohydrochlorin + H+ in the cytosol. Uroporphyrinogen methyltransferase (EC 2.1.1.107), encoded by WP_018687270.1 or WP_018688312.1 or WP_018689294.1.
- Dihydrosirohydrochlorin + NAD+ -> H+ + NADH + Sirohydrochlorin in the cytosol. Sirohydrochlorin dehydrogenase (NAD) (EC 1.3.1.76), encoded by WP_018687270.1 or WP_018689294.1.
- 4 H+ + Uroporphyrinogen III -> 4 CO2 + Coproporphyrinogen III in the cytosol. Uroporphyrinogen decarboxylase (uroporphyrinogen III) (EC 4.1.1.37), encoded by WP_018689758.1.
- L-Glutamyl-tRNA(Glu) + H+ + NADPH -> L-Glutamate 1-semialdehyde + NADP+ + TRNA (Glu) in the cytosol. Glutamyl-tRNA reductase (EC 1.2.1.70), no gene assigned.
- ATP + L-Glutamate + TRNA (Glu) -> AMP + L-Glutamyl-tRNA(Glu) + Diphosphate in the cytosol. Glutamyl-tRNA synthetase (EC 6.1.1.24), encoded by WP_018687806.1 or WP_018688176.1.

Genes: WP_026317405.1, WP_018689449.1, WP_018687442.1, WP_018687490.1, WP_018687572.1, WP_018690360.1, WP_026317457.1, WP_018687574.1, WP_018687450.1, WP_018689432.1, WP_018690079.1, WP_018688461.1, WP_083923188.1, WP_018689404.1, WP_018688394.1, WP_018688164.1, WP_026317467.1, WP_018689217.1, WP_018689923.1, WP_026317225.1, WP_018689773.1, WP_026317412.1, WP_018688988.1, WP_018689381.1, WP_018688469.1, WP_018689964.1, WP_018690467.1, WP_018687459.1, WP_026317566.1, WP_018689755.1, WP_018688376.1, WP_018687261.1, WP_018689187.1, WP_018688346.1, WP_018689142.1, WP_018688616.1, WP_018689011.1, WP_018687440.1, WP_018687806.1, WP_018688176.1, WP_018688184.1, WP_018689677.1, WP_018687619.1, WP_018689425.1, WP_018689386.1, WP_018689823.1, WP_018688133.1, WP_026317546.1, WP_018688162.1, WP_018689506.1, WP_018687979.1, WP_018688007.1, WP_018687887.1, WP_018689775.1, WP_018687884.1, WP_018688415.1, WP_018687967.1, WP_018688178.1, WP_041951807.1, WP_026317110.1, WP_018689666.1, WP_018689398.1, WP_018689737.1, WP_018687567.1, WP_018689667.1, WP_018689759.1, WP_018690263.1, WP_018687903.1, WP_018687449.1, WP_018687576.1, WP_018687575.1, WP_018689490.1, WP_018687338.1, WP_018687972.1, WP_018687974.1, WP_018687975.1, WP_018687978.1, WP_018687970.1, WP_018688344.1, WP_018687270.1, WP_018689294.1, WP_018688129.1, WP_018688130.1, WP_018687796.1, WP_018688312.1, WP_018689758.1

Subsystem: Cofactor and Prosthetic Group Biosynthesis